Wybutosine-tRNA(Phe) biosynthesis in Oikopleura dioica

Class: tRNA modification. Proteins placed by automatic annotation (unreviewed entries).

Member: tRNA 4-demethylwyosine synthase (AdoMet-dependent) (EC 4.1.3.44). Genes: GSOID_T00006720001 (E4XVS4)
  N(1)-methylguanosine(37) in tRNA(Phe) + pyruvate + S-adenosyl-L-methionine = 4-demethylwyosine(37) in tRNA(Phe) + 5'-deoxyadenosine + L-methionine + CO2 + H2O [RHEA:36347]
Member: tRNA(Phe) 7-[(3-amino-3-carboxypropyl)-4-demethylwyosine(37)-N(4)]-methyltransferase (EC 2.1.1.282). Genes: GSOID_T00013388001 (E4WZM4)
  4-demethyl-7-[(3S)-3-amino-3-carboxypropyl]wyosine(37) in tRNA(Phe) + S-adenosyl-L-methionine = 7-[(3S)-3-amino-3-carboxypropyl]wyosine(37) in tRNA(Phe) + S-adenosyl-L-homocysteine + H(+) [RHEA:36635]
